Organism: Ferrovum myxofaciens. Proteins placed by automatic annotation (unreviewed entries).

Member: 3-deoxy-8-phosphooctulonate synthase (EC 2.5.1.55). Genes: kdsA (FEMY_08720, A0A149VZ19)
  D-arabinose 5-phosphate + phosphoenolpyruvate + H2O = 3-deoxy-alpha-D-manno-2-octulosonate-8-phosphate + phosphate [RHEA:14053]

Pathway: lipopolysaccharide biosynthesis (bacterial outer membrane biogenesis) in Ferrovum myxofaciens.
